MapMan bin: Cell cycle organisation > DNA replication > initiation > replicated DNA checkpoint protein (TopBP1)
Species: Allium sativum
Database: MapMan bin assignment (PLAZA 5.0)
Identifier: 13.2.2.4
Parent bin: Cell cycle organisation > DNA replication > initiation

Genes assigned to this bin (1):
- Asa7G04709
